One subsystem of fwgem Scytosiphon promiscuus MALE, a genome-scale metabolic model of Scytosiphon promiscuus: 3 reactions and 19 genes.

1. ATP:D-galactose 1-phosphotransferase
   α-D-galactopyranose + ATP ⇌ ADP + H+ + α-D-galactose 1-phosphate  (cytosol)
   Genes: (S_promiscuus_M_contig8_18087_1) or (S_promiscuus_M_contig6_16066_1) or (S_promiscuus_M_contig2_5409_1) or (S_promiscuus_M_contig24_6976_1) or (S_promiscuus_M_contig35_10807_1) or (S_promiscuus_M_contig7_17050_1 and S_promiscuus_M_contig7_17049_1 and S_promiscuus_M_contig7_17058_1 and S_promiscuus_M_contig7_17062_1) or (S_promiscuus_M_contig8_18089_1) or (S_promiscuus_M_contig26_7685_1 and S_promiscuus_M_contig26_7684_1 and S_promiscuus_M_contig7_17050_1 and S_promiscuus_M_contig7_17049_1 and S_promiscuus_M_contig7_17058_1 and S_promiscuus_M_contig7_17062_1 and S_promiscuus_M_contig7_17039_1)

2. UTP-monosaccharide-1-phosphate uridylyltransferase
   α-D-galactose 1-phosphate + H+ + UTP ⇌ UDP-α-D-galactose + diphosphate  (cytosol)
   Genes: (S_promiscuus_M_contig25_7391_1) or (S_promiscuus_M_contig31_9950_1) or (S_promiscuus_M_contig20_5825_1) or (S_promiscuus_M_contig5_14784_1)

3. UDPglucose 4-epimerase
   UDP-α-D-glucose ⇌ UDP-α-D-galactose  (cytosol)
   Genes: (S_promiscuus_M_contig25_7390_1) or (S_promiscuus_M_contig49_14164_1) or (S_promiscuus_M_contig25_7390_1 and S_promiscuus_M_contig49_14164_1)

Genes: S_promiscuus_M_contig8_18087_1, S_promiscuus_M_contig6_16066_1, S_promiscuus_M_contig2_5409_1, S_promiscuus_M_contig24_6976_1, S_promiscuus_M_contig35_10807_1, S_promiscuus_M_contig7_17050_1, S_promiscuus_M_contig7_17049_1, S_promiscuus_M_contig7_17058_1, S_promiscuus_M_contig7_17062_1, S_promiscuus_M_contig8_18089_1, S_promiscuus_M_contig26_7685_1, S_promiscuus_M_contig26_7684_1, S_promiscuus_M_contig7_17039_1, S_promiscuus_M_contig25_7390_1, S_promiscuus_M_contig49_14164_1, S_promiscuus_M_contig25_7391_1, S_promiscuus_M_contig31_9950_1, S_promiscuus_M_contig20_5825_1, S_promiscuus_M_contig5_14784_1

Subsystem: D-galactose detoxification